A KEGG organism pathway
Organism: Fuerstiella marisgermanici (Prokaryotes > Bacteria > Planctomycetota > Fuerstiella)
Derived from the reference map by orthology, which does not show that the pathway is active here.

[Reaction sequence 1 (genes listed for only part of it)]
1. Triacylglycerol => 1,2-Diacyl-sn-glycerol. Triacylglycerol + H2O <=> 1,2-Diacyl-sn-glycerol + Fatty acid (R02250, EC 3.1.1.3). Catalysed by triacylglycerol lipase: Fuma_02921, Fuma_00783.
2. 1,2-Diacyl-sn-glycerol => 1-Acylglycerol. 1,2-Diacyl-sn-glycerol + H2O <=> 1-Acylglycerol + Fatty acid (R02687, EC 3.1.1.3). Catalysed by triacylglycerol lipase: Fuma_02921, Fuma_00783.
3. 1-Acylglycerol => Glycerol. Reaction R01351. No gene is listed for this step.

[Further reactions]
- 1-Acyl-sn-glycerol 3-phosphate => Phosphatidate. Phosphatidate + CoA <=> 1-Acyl-sn-glycerol 3-phosphate + Acyl-CoA (R02241, EC 2.3.1.51). Catalysed by 1-acyl-sn-glycerol-3-phosphate acyltransferase: plsC (Fuma_06497).
- UDP-glucose => UDP-6-sulfoquinovose. UDP-glucose + Sulfite <=> UDP-6-sulfoquinovose + H2O (R05775, EC 3.13.1.1). Catalysed by UDP-sulfoquinovose synthase: Fuma_04308.
- Glycerol => sn-Glycerol 3-phosphate. ATP + Glycerol <=> ADP + sn-Glycerol 3-phosphate (R00847, EC 2.7.1.30). Catalysed by glycerol kinase: glpK_2 (Fuma_06301).
- Acyl phosphate + sn-Glycerol 3-phosphate => 1-Acyl-sn-glycerol 3-phosphate. Acyl phosphate + sn-Glycerol 3-phosphate <=> 1-Acyl-sn-glycerol 3-phosphate + Orthophosphate (R12241, EC 2.3.1.275). Catalysed by acyl phosphate:glycerol-3-phosphate acyltransferase: plsY (Fuma_06560).
- 1,2-Diacyl-sn-glycerol => Phosphatidate. ATP + 1,2-Diacyl-sn-glycerol <=> ADP + Phosphatidate (R02240, EC 2.7.1.107). Catalysed by diacylglycerol kinase (ATP): dgkA (Fuma_04638); diacylglycerol kinase (ATP): dagK (Fuma_04929).
- 1,2-Diacyl-sn-glycerol => 1,2-Diacyl-3-alpha-D-glucosyl-sn-glycerol. UDP-glucose + 1,2-Diacyl-sn-glycerol <=> UDP + 1,2-Diacyl-3-alpha-D-glucosyl-sn-glycerol (R10850, EC 2.4.1.337). Catalysed by 1,2-diacylglycerol 3-alpha-glucosyltransferase: mgtA (Fuma_04635).
- D-Glyceraldehyde <=> D-Glycerate. D-Glyceraldehyde + NAD+ + H2O <=> D-Glycerate + NADH + H+ (R01752, EC 1.2.1.3). Catalysed by aldehyde dehydrogenase (NAD+): betB_2 (Fuma_04383).
- D-Glycerate => 2-Phospho-D-glycerate. D-Glycerate + ATP <=> 2-Phospho-D-glycerate + ADP (R08572, EC 2.7.1.165). Catalysed by glycerate 2-kinase: ttuD (Fuma_06224).
- Acyl-[acyl-carrier protein] => Acyl phosphate. Acyl-[acyl-carrier protein] + Orthophosphate <=> Acyl phosphate + Acyl-carrier protein (R12240, EC 2.3.1.274). Catalysed by phosphate acyltransferase: plsX (Fuma_01100).

This pathway is Glycerolipid metabolism - Fuerstiella marisgermanici.
KEGG pathway fmr00561
Class: Metabolism > Lipid metabolism
